Exopolysaccharide biosynthesis - Duncaniella dubosii
KEGG pathway ddb00543
Organism: Duncaniella dubosii (Prokaryotes > Bacteria > Bacteroidota > Duncaniella)
Genes are placed on KEGG's reference pathway by orthology. The organism may not use every step.
Class: Metabolism > Glycan biosynthesis and metabolism

Genes:
  E7747_03710: serine acetyltransferase [K00640; EC 2.3.1.30]
  E7747_09860: serine acetyltransferase [K00640; EC 2.3.1.30]
  E7747_12510: hypothetical protein [K00640; EC 2.3.1.30]
